Carnitine biosynthesis in Lynx canadensis

Class: Amine and polyamine biosynthesis. Proteins placed by automatic annotation (unreviewed entries).

Member: trimethyllysine dioxygenase (EC 1.14.11.8). Genes: TMLHE (A0A667HGG6)
  N(6),N(6),N(6)-trimethyl-L-lysine + 2-oxoglutarate + O2 = (3S)-3-hydroxy-N(6),N(6),N(6)-trimethyl-L-lysine + succinate + CO2 [RHEA:14181]
Member: gamma-butyrobetaine dioxygenase (EC 1.14.11.1). Genes: BBOX1 (A0A667HUV2)
  4-(trimethylamino)butanoate + 2-oxoglutarate + O2 = carnitine + succinate + CO2 [RHEA:24028]
